Pathway: alpha-Linolenic acid metabolism - Siniperca chuatsi (mandarin fish)
KEGG pathway schu00592
Organism: Siniperca chuatsi (mandarin fish) (Eukaryotes > Animals > Fishes > other Teleostei)
Projected from a reference pathway through KEGG orthologs, so not all of it need apply to this organism.
Class: Metabolism > Lipid metabolism

Reactions:
- OPC8-CoA => trans-2-Enoyl-OPC8-CoA. OPC8-CoA + FAD <=> trans-2-Enoyl-OPC8-CoA + FADH2 (R07888, EC 1.3.3.6). Catalysed by acyl-CoA oxidase: 122870121, acox3 (122870740), acox1 (122873581).
- 3-Oxo-OPC8-CoA => OPC6-CoA. OPC6-CoA + Acetyl-CoA <=> CoA + 3-Oxo-OPC8-CoA (R07891, EC 2.3.1.16). Catalysed by acetyl-CoA acyltransferase 1: acaa1 (122873077).
- OPC6-CoA => trans-2-Enoyl-OPC6-CoA. OPC6-CoA + FAD <=> trans-2-Enoyl-OPC6-CoA + FADH2 (R07892, EC 1.3.3.6). Catalysed by acyl-CoA oxidase: 122870121, acox3, acox1.
- 3-Oxo-OPC6-CoA => OPC4-CoA. OPC4-CoA + Acetyl-CoA <=> CoA + 3-Oxo-OPC6-CoA (R07895, EC 2.3.1.16). Catalysed by acetyl-CoA acyltransferase 1: acaa1.
- OPC4-CoA => trans-2-Enoyl-OPC4-CoA. OPC4-CoA + FAD <=> trans-2-Enoyl-OPC4-CoA + FADH2 (R07896, EC 1.3.3.6). Catalysed by acyl-CoA oxidase: 122870121, acox3, acox1.
- 3-Oxo-OPC4-CoA => (+)-7-Isojasmonic acid CoA. (+)-7-Isojasmonic acid CoA + Acetyl-CoA <=> CoA + 3-Oxo-OPC4-CoA (R07899, EC 2.3.1.16). Catalysed by acetyl-CoA acyltransferase 1: acaa1.
- (9Z,12Z,15Z)-Octadecatrienoic acid => Stearidonic acid. (9Z,12Z,15Z)-Octadecatrienoic acid + Reduced acceptor + Oxygen <=> Stearidonic acid + Acceptor + 2 H2O (R07861, EC 1.14.19.-). Catalysed by acyl-CoA 6-desaturase (Delta-6 desaturase): fads2 (122875428).
- Phosphatidylcholine => (9Z,12Z,15Z)-Octadecatrienoic acid. Phosphatidylcholine + H2O <=> 1-Acyl-sn-glycero-3-phosphocholine + (9Z,12Z,15Z)-Octadecatrienoic acid (R07859, EC 3.1.1.4). Catalysed by secretory phospholipase A2: 122865926, 122865927, pla2g3 (122866099), pla2g10 (122869469), 122872315, pla2g12a (122873226), pla2g1b (122876036), 122876655, proca1 (122878434), pla2g12b (122884949); cytosolic phospholipase A2: 122869250, pla2g4ab (122877624), pla2g4f.1 (122884098); calcium-independent phospholipase A2: pla2g6 (122871804); HRAS-like suppressor 3: 122861939, plaat1l (122871812), 122880254.
- Phosphatidylcholine => (9Z,12Z,15Z)-Octadecatrienoic acid. Phosphatidylcholine + H2O <=> 2-Acyl-sn-glycero-3-phosphocholine + (9Z,12Z,15Z)-Octadecatrienoic acid (R07860, EC 3.1.1.32). Catalysed by HRAS-like suppressor 3: 122861939, plaat1l, 122880254.
